Paraburkholderia_fungorum_MAG_07_testmultiplegenomes (TheMEMOLab/SalmonMicrobialGenomeAtlas_SMGA): Pentose phosphate pathway
Organism: Paraburkholderia fungorum
27 reactions and 42 genes.

reaction | equation | compartment | EC | gene rule | PMID
5-dehydro-D-gluconate reductase | 5-Dehydro-D-gluconate + H+ + NADPH <-> D-gluconate + NADP+ | cytosol | 1.1.1, 1.1.1.69 | Paraburkholderia_fungorum_MAG_07__testmultiplegenomes.RAST.CDS.3814 | -
gluconate 2-dehydrogenase (acceptor) | FAD + D-gluconate -> 2-Dehydro-D-gluconate + FADH2 | cytosol | - | (Paraburkholderia_fungorum_MAG_07__testmultiplegenomes.RAST.CDS.7927 or Paraburkholderia_fungorum_MAG_07__testmultiplegenomes.RAST.CDS.9196) or (Paraburkholderia_fungorum_MAG_07__testmultiplegenomes.RAST.CDS.9195 or Paraburkholderia_fungorum_MAG_07__testmultiplegenomes.RAST.CDS.7926) or (Paraburkholderia_fungorum_MAG_07__testmultiplegenomes.RAST.CDS.9197 or Paraburkholderia_fungorum_MAG_07__testmultiplegenomes.RAST.CDS.7928) | -
D-Glucono-1,5-lactone lactonohydrolase | Gluconolactone + H2O <-> D-gluconate + H+ | cytosol | - | Paraburkholderia_fungorum_MAG_07__testmultiplegenomes.RAST.CDS.5548 or Paraburkholderia_fungorum_MAG_07__testmultiplegenomes.RAST.CDS.8664 or Paraburkholderia_fungorum_MAG_07__testmultiplegenomes.RAST.CDS.5070 | -
Gluconate dehydratase | D-gluconate -> 2-Dehydro-3-deoxy-D-gluconate + H2O | cytosol | - | Paraburkholderia_fungorum_MAG_07__testmultiplegenomes.RAST.CDS.296 | -
gluconokinase | ATP + D-gluconate -> 6-Phospho-D-gluconate + ADP + H+ | cytosol | 2.7.1.12 | Paraburkholderia_fungorum_MAG_07__testmultiplegenomes.RAST.CDS.6328 | -
6-phosphogluconate dehydratase | 6-Phospho-D-gluconate -> 2-Dehydro-3-deoxy-D-gluconate 6-phosphate + H2O | cytosol | 4.2.1.12 | Paraburkholderia_fungorum_MAG_07__testmultiplegenomes.RAST.CDS.6325 | -
2-dehydro-3-deoxy-D-gluconate-6-phosphate | 2-Dehydro-3-deoxy-D-gluconate 6-phosphate <-> Glyceraldehyde 3-phosphate + Pyruvate | cytosol | - | Paraburkholderia_fungorum_MAG_07__testmultiplegenomes.RAST.CDS.6326 | -
2-Deoxy-D-ribose-5-phosphate acetaldehyde-lyase | 2-deoxy-D-ribose 5-phosphate(2-) <-> Acetaldehyde + Glyceraldehyde 3-phosphate | cytosol | - | Paraburkholderia_fungorum_MAG_07__testmultiplegenomes.RAST.CDS.3569 | -
Transaldolase | Glyceraldehyde 3-phosphate + Sedoheptulose 7-phosphate <-> D-Erythrose 4-phosphate + D-Fructose 6-phosphate | cytosol | 2.2.1.2 | Paraburkholderia_fungorum_MAG_07__testmultiplegenomes.RAST.CDS.8277 | -
Sedoheptulose 1,7-bisphosphate D-glyceraldehyde-3-phosphate-lyase | Sedoheptulose 1,7-bisphosphate <-> Dihydroxyacetone phosphate + D-Erythrose 4-phosphate | cytosol | 4.1.2, 4.1.2.13 | Paraburkholderia_fungorum_MAG_07__testmultiplegenomes.RAST.CDS.6439 or Paraburkholderia_fungorum_MAG_07__testmultiplegenomes.RAST.CDS.661 | -
Transketolase | D-Erythrose 4-phosphate + D-xylulose 5-phosphate(2-) <-> D-Fructose 6-phosphate + Glyceraldehyde 3-phosphate | cytosol | 2.2.1.1 | (Paraburkholderia_fungorum_MAG_07__testmultiplegenomes.RAST.CDS.6305 or Paraburkholderia_fungorum_MAG_07__testmultiplegenomes.RAST.CDS.668) or Paraburkholderia_fungorum_MAG_07__testmultiplegenomes.RAST.CDS.7137 or Paraburkholderia_fungorum_MAG_07__testmultiplegenomes.RAST.CDS.7138 | -
Transketolase | alpha-D-Ribose 5-phosphate + D-xylulose 5-phosphate(2-) <-> Glyceraldehyde 3-phosphate + Sedoheptulose 7-phosphate | cytosol | 2.2.1.1 | (Paraburkholderia_fungorum_MAG_07__testmultiplegenomes.RAST.CDS.6305 or Paraburkholderia_fungorum_MAG_07__testmultiplegenomes.RAST.CDS.668) or Paraburkholderia_fungorum_MAG_07__testmultiplegenomes.RAST.CDS.7137 or Paraburkholderia_fungorum_MAG_07__testmultiplegenomes.RAST.CDS.7138 | -
Phosphogluconate Dehydrogenase | 6-Phospho-D-gluconate + NADP+ -> CO2 + NADPH + D-ribulose 5-phosphate(2-) | cytosol | 1.1.1.351, 1.1.1.44 | (Paraburkholderia_fungorum_MAG_07__testmultiplegenomes.RAST.CDS.655 or Paraburkholderia_fungorum_MAG_07__testmultiplegenomes.RAST.CDS.1069) or (Paraburkholderia_fungorum_MAG_07__testmultiplegenomes.RAST.CDS.655 or Paraburkholderia_fungorum_MAG_07__testmultiplegenomes.RAST.CDS.1069) | -
Ribulose 5-Phosphate 3-Epimerase | D-ribulose 5-phosphate(2-) <-> D-xylulose 5-phosphate(2-) | cytosol | 5.1.3.1 | Paraburkholderia_fungorum_MAG_07__testmultiplegenomes.RAST.CDS.6196 | -
D-Xylulose 5-phosphate D-glyceraldehyde-3-phosphate-lyase | phosphate + D-xylulose 5-phosphate(2-) -> Acetyl phosphate + Glyceraldehyde 3-phosphate + H2O | cytosol | - | Paraburkholderia_fungorum_MAG_07__testmultiplegenomes.RAST.CDS.650 | -
Ribose-5-Phosphate Isomerase | alpha-D-Ribose 5-phosphate <-> D-ribulose 5-phosphate(2-) | cytosol | 5.3.1.6 | Paraburkholderia_fungorum_MAG_07__testmultiplegenomes.RAST.CDS.1493 | -
phosphogluconate dehydrogenase, NAD-dependent | 6-Phospho-D-gluconate + NAD+ -> CO2 + NADH + D-ribulose 5-phosphate(2-) | cytosol | - | Paraburkholderia_fungorum_MAG_07__testmultiplegenomes.RAST.CDS.1069 or Paraburkholderia_fungorum_MAG_07__testmultiplegenomes.RAST.CDS.655 | -
Deoxyribokinase | ATP + 2-deoxy-D-ribose -> 2-deoxy-D-ribose 5-phosphate(2-) + ADP + H+ | cytosol | 2.7.1.15 | Paraburkholderia_fungorum_MAG_07__testmultiplegenomes.RAST.CDS.9170 or Paraburkholderia_fungorum_MAG_07__testmultiplegenomes.RAST.CDS.3571 | -
Glucose 6-Phosphate Dehydrogenase | D-Glucose 6-phosphate + NADP+ <-> 6-phospho-D-glucono-1,5-lactone + H+ + NADPH | cytosol | 1.1.1.363, 1.1.1.49 | Paraburkholderia_fungorum_MAG_07__testmultiplegenomes.RAST.CDS.554 or Paraburkholderia_fungorum_MAG_07__testmultiplegenomes.RAST.CDS.5224 or Paraburkholderia_fungorum_MAG_07__testmultiplegenomes.RAST.CDS.8715 | -
6-Phosphogluconolactonase | 6-phospho-D-glucono-1,5-lactone + H2O -> 6-Phospho-D-gluconate + H+ | cytosol | 3.1.1.31 | Paraburkholderia_fungorum_MAG_07__testmultiplegenomes.RAST.CDS.553 | -
beta-D-Glucose:NAD+ 1-oxoreductase | beta D-glucose + NAD+ <-> Gluconolactone + H+ + NADH | cytosol | - | Paraburkholderia_fungorum_MAG_07__testmultiplegenomes.RAST.CDS.7429 | -
beta-D-Glucose:NADP+ 1-oxoreductase | beta D-glucose + NADP+ <-> Gluconolactone + H+ + NADPH | cytosol | - | Paraburkholderia_fungorum_MAG_07__testmultiplegenomes.RAST.CDS.7429 | -
ribose-1,5-bisphosphokinase | ATP + D-Ribose 1,5-bisphosphate -> ADP + 5-Phospho-alpha-D-ribose 1-diphosphate | cytosol | 2.7.4.23 | Paraburkholderia_fungorum_MAG_07__testmultiplegenomes.RAST.CDS.1105 | -
Phosphoribosylpyrophosphate Synthetase | ATP + alpha-D-Ribose 5-phosphate <-> AMP + H+ + 5-Phospho-alpha-D-ribose 1-diphosphate | cytosol | 2.7.6.1 | Paraburkholderia_fungorum_MAG_07__testmultiplegenomes.RAST.CDS.5759 | -
Ribokinase | ATP + D-ribose -> ADP + H+ + alpha-D-Ribose 5-phosphate | cytosol | 2.7.1.15 | Paraburkholderia_fungorum_MAG_07__testmultiplegenomes.RAST.CDS.9170 or Paraburkholderia_fungorum_MAG_07__testmultiplegenomes.RAST.CDS.3571 | -
Xylitol Dehydrogenase (D-Xyulose-Forming) | NAD+ + xylitol <-> H+ + NADH + D-xylulose | cytosol | - | Paraburkholderia_fungorum_MAG_07__testmultiplegenomes.RAST.CDS.3335 or Paraburkholderia_fungorum_MAG_07__testmultiplegenomes.RAST.CDS.7893 | -
Xylulokinase | ATP + D-xylulose -> ADP + H+ + D-xylulose 5-phosphate(2-) | cytosol | 2.7.1.17 | Paraburkholderia_fungorum_MAG_07__testmultiplegenomes.RAST.CDS.7896 or Paraburkholderia_fungorum_MAG_07__testmultiplegenomes.RAST.CDS.3316 or Paraburkholderia_fungorum_MAG_07__testmultiplegenomes.RAST.CDS.3329 or Paraburkholderia_fungorum_MAG_07__testmultiplegenomes.RAST.CDS.3336 | -